# Oxidative phosphorylation - Advenella mimigardefordensis
KEGG pathway amim00190
Organism: Advenella mimigardefordensis (Prokaryotes > Bacteria > Betaproteobacteria > Advenella)
The steps and any description are KEGG's general ones. This genome's genes are matched to them by orthology.
Class: Metabolism > Energy metabolism

## Reactions
Succinate + Quinone => Fumarate + Hydroquinone. Quinone + Succinate <=> Hydroquinone + Fumarate (R02164, EC 1.3.5.1). Catalysed by succinate dehydrogenase flavoprotein subunit: sdhA (MIM_c13250); succinate dehydrogenase iron-sulfur subunit: sdhB (MIM_c13260); succinate dehydrogenase cytochrome b subunit: MIM_c13230; succinate dehydrogenase membrane anchor subunit: MIM_c13240.
Ubiquinone + NADH + H+ => Ubiquinol + NAD+. Ubiquinone + NADH + H+ + 4 H+ <=> Ubiquinol + NAD+ + 4 H+ (R11945, EC 7.1.1.2). Catalysed by NADH-quinone oxidoreductase subunit A: nuoA (MIM_c24590); NADH-quinone oxidoreductase subunit B: nuoB (MIM_c24580); NADH-quinone oxidoreductase subunit C: nuoC (MIM_c24570); NADH-quinone oxidoreductase subunit D: nuoD (MIM_c24560); NADH-quinone oxidoreductase subunit E: nuoE (MIM_c24550); NADH-quinone oxidoreductase subunit F: nuoF (MIM_c24540); NADH-quinone oxidoreductase subunit G: nuoG (MIM_c24530); NADH-quinone oxidoreductase subunit H: nuoH (MIM_c24520); NADH-quinone oxidoreductase subunit I: nuoI (MIM_c24510); NADH-quinone oxidoreductase subunit J: nuoJ (MIM_c24500); NADH-quinone oxidoreductase subunit K: nuoK (MIM_c24490); NADH-quinone oxidoreductase subunit L: nuoL (MIM_c24480); NADH-quinone oxidoreductase subunit M: nuoM (MIM_c24470); NADH-quinone oxidoreductase subunit N: nuoN (MIM_c24460).

## Other genes on the map
ccoN (MIM_c22700): cbb3-type cytochrome c oxidase subunit I [K00404; EC 7.1.1.9]
MIM_c25320: putative cbb3-type cytochrome c oxidase subunit 1 [K00404; EC 7.1.1.9]
ccoO (MIM_c22690): cytochrome c oxidase cbb3-type subunit II [K00405]
MIM_c25310: cytochrome c oxidase cbb3-type subunit II [K00405]
ccoP (MIM_c22680): cytochrome c oxidase cbb3-type subunit III [K00406]
petA (MIM_c04980): ubiquinol-cytochrome c reductase iron-sulfur subunit [K00411; EC 7.1.1.8]
petB (MIM_c04990): ubiquinol-cytochrome c reductase cytochrome b subunit [K00412]
petC (MIM_c05000): ubiquinol-cytochrome c reductase cytochrome c1 subunit [K00413]
MIM_c26770: putative cytochrome d ubiquinol oxidase subunit 1 [K00425; EC 7.1.1.7]
MIM_c30150: cytochrome d ubiquinol oxidase subunit 1 [K00425; EC 7.1.1.7]
MIM_c26760: putative cytochrome d ubiquinol oxidase subunit 2 [K00426; EC 7.1.1.7]
MIM_c30140: cytochrome d ubiquinol oxidase subunit 2 [K00426; EC 7.1.1.7]
ppk (MIM_c25950): polyphosphate kinase [K00937; EC 2.7.4.1]
ppa (MIM_c18360): inorganic pyrophosphatase [K01507; EC 3.6.1.1]
atpB (MIM_c07460): F-type H+-transporting ATPase subunit a [K02108]
atpF (MIM_c07480): F-type H+-transporting ATPase subunit b [K02109]
atpE (MIM_c07470): F-type H+-transporting ATPase subunit c [K02110]
atpA (MIM_c07500): ATP synthase subunit alpha [K02111; EC 7.1.2.2, 7.2.2.1]
atpD (MIM_c07520): ATP synthase subunit beta [K02112; EC 7.1.2.2, 7.2.2.1]
atpH (MIM_c07490): F-type H+-transporting ATPase subunit delta [K02113]
atpC (MIM_c07530): F-type H+-transporting ATPase subunit epsilon [K02114]
atpG (MIM_c07510): F-type H+-transporting ATPase subunit gamma [K02115]
ctaB (MIM_c04610): protoheme IX farnesyltransferase [K02257; EC 2.5.1.141]
MIM_c04600: putative cytochrome c oxidase assembly protein [K02259; EC 1.17.99.9]
MIM_c04540: cytochrome c oxidase subunit 1 [K02274; EC 7.1.1.9]
MIM_c04530: cytochrome c oxidase subunit 2 [K02275; EC 7.1.1.9]
MIM_c04560: cytochrome c oxidase subunit 3 [K02276; EC 7.1.1.9]
cyoA (MIM_c11400): ubiquinol oxidase subunit 2 [K02297; EC 7.1.1.3]
cyoB (MIM_c11390): ubiquinol oxidase subunit 1 [K02298; EC 7.1.1.3]
cyoC (MIM_c11380): cytochrome o ubiquinol oxidase subunit III [K02299]
cyoD (MIM_c11370): cytochrome o ubiquinol oxidase subunit IV [K02300]
ndh (MIM_c36880): NADH dehydrogenase [K03885; EC 1.6.5.9]
MIM_c29860: cytochrome c [K08738]
MIM_c05820: putative polyphosphate kinase 2 [K22468; EC 2.7.4.34]

## Modules complete in this genome
NADH:quinone oxidoreductase, prokaryotes (M00144)
Succinate dehydrogenase, prokaryotes (M00149)
Cytochrome bc1 complex respiratory unit (M00151)
Cytochrome c oxidase, prokaryotes (M00155)
Cytochrome o ubiquinol oxidase (M00417)
F-type ATPase, prokaryotes and chloroplasts (M00157)
